Organism: Brassica oleracea
Source: MapMan bin assignment (PLAZA 5.0)

Component MAG2 (2):
BolC3t19490H, BolC5t29414H

Component MIP1 (2):
BolC3t14542H, BolC4t23215H

Component MIP2 (1):
BolC7t44866H

Component MIP3 (1):
BolC4t22028H

MapMan bin: Vesicle trafficking > Golgi-ER retrograde trafficking > vesicle tethering > DSL1 tethering complex
Identifier: 22.2.3.2
Parent bin: Vesicle trafficking > Golgi-ER retrograde trafficking > vesicle tethering
Child terms with annotated genes: Vesicle trafficking > Golgi-ER retrograde trafficking > vesicle tethering > DSL1 tethering complex > component MAG2 (2); Vesicle trafficking > Golgi-ER retrograde trafficking > vesicle tethering > DSL1 tethering complex > component MIP1 (2); Vesicle trafficking > Golgi-ER retrograde trafficking > vesicle tethering > DSL1 tethering complex > component MIP2 (1); Vesicle trafficking > Golgi-ER retrograde trafficking > vesicle tethering > DSL1 tethering complex > component MIP3 (1)
